One subsystem of EMBL GEMs Gordonia araii NBRC 100433, a genome-scale metabolic model of Gordonia araii NBRC 100433: 16 reactions and 14 genes.
The model file names no subsystems; reactions are grouped by the subsystem or pathway that their identifiers have in BiGG, VMH, KEGG or MetaCyc, so a group may be only a fragment of its pathway.

- Acetyl-CoA + L-Homoserine <-> CoA + O Acetyl L homoserine in the cytosol. Homoserine O trans acetylase (EC 2.3.1.31), encoded by WP_007321206.1.
- Hydrogen sulfide + O Acetyl L homoserine -> Acetate + H+ + L-Homocysteine in the cytosol. O acetylhomoserine  thiol  lyase (EC 2.5.1.49), no gene assigned.
- S-Adenosyl-L-homocysteine + H2O <-> Adenosine + L-Homocysteine in the cytosol. Adenosylhomocysteinase (EC 3.3.1.1), encoded by WP_007322036.1.
- L-Homocysteine + L-Serine -> L-Cystathionine + H2O in the cytosol. Cystathionine beta synthase (EC 4.2.1.22), encoded by WP_007320917.1.
- L-Cystathionine + H2O -> L-Homocysteine + Ammonium + Pyruvate in the cytosol. Cystathionine b-lyase (EC 4.4.1.8), encoded by WP_007321207.1.
- S-Adenosyl-L-methionine + L-Homocysteine -> S-Adenosyl-L-homocysteine + H+ + L-Methionine in the cytosol. Homocysteine S-methyltransferase (EC 2.1.1.10), encoded by WP_007321738.1.
- S-Adenosyl-L-homocysteine + H2O -> Adenine + S-Ribosyl-L-homocysteine in the cytosol. S-adenosylhomocysteine nucleosidase (EC 3.2.2.9), encoded by WP_083834822.1.
- ATP + H2O + L-Methionine -> S-Adenosyl-L-methionine + Phosphate + Diphosphate in the cytosol. Methionine adenosyltransferase (EC 2.5.1.6), encoded by WP_007323124.1.
- Hydrogen peroxide + L-Methionine -> H2O + L-Methionine Sulfoxide in the cytosol. Methionine oxidation (spontaneous), spontaneous (no gene).
- L-Methionine Sulfoxide + Reduced thioredoxin -> H2O + L-Methionine + Oxidized thioredoxin in the cytosol. L-methionine-S-oxide reductase (EC 1.8.4.14), encoded by (WP_007323225.1 and WP_040522380.1) or (WP_007323793.1 and WP_040522380.1).
- Hydrogen peroxide + L-Methionine -> H2O + L-methionine-R-sulfoxide in the cytosol. Methionine oxidation 2 (spontaneous), spontaneous (no gene).
- L-methionine-R-sulfoxide + Reduced thioredoxin -> H2O + L-Methionine + Oxidized thioredoxin in the cytosol. L-methionine-R-sulfoxide reductase (EC 1.8.4.14), encoded by WP_007323185.1.
- 5-Methyltetrahydrofolate + L-Homocysteine -> H+ + L-Methionine + 5,6,7,8-Tetrahydrofolate in the cytosol. Methionine synthase (EC 2.1.1.13), encoded by WP_007321445.1.
- L-Homoserine + Succinyl-CoA -> CoA + O-Succinyl-L-homoserine in the cytosol. Homoserine O-succinyltransferase (EC 2.3.1.46), no gene assigned.
- L-Cysteine + O-Succinyl-L-homoserine -> L-Cystathionine + H+ + Succinate in the cytosol. O-succinylhomoserine lyase (L-cysteine) (EC 2.5.1.48), encoded by WP_007320918.1 and WP_007322278.1.
- H2O + O-Succinyl-L-homoserine -> 2-Oxobutanoate + H+ + Ammonium + Succinate in the cytosol. O succinylhomoserine lyase  elimination   reversible (EC 4.2.99.9), encoded by WP_007320918.1 and WP_007322278.1.

Genes: WP_007322036.1, WP_083834822.1, WP_007321207.1, WP_007320917.1, WP_007321738.1, WP_007321206.1, WP_007323124.1, WP_007321445.1, WP_007323225.1, WP_040522380.1, WP_007323793.1, WP_007323185.1, WP_007320918.1, WP_007322278.1

Subsystem: Methionine Metabolism